Organism: Euroglyphus maynei. Proteins placed by automatic annotation (unreviewed entries).

Member: glycogen(starch) synthase (EC 2.4.1.11). Genes: BLA29_001613 (A0A1Y3AXW0)
  [(1->4)-alpha-D-glucosyl](n) + UDP-alpha-D-glucose = [(1->4)-alpha-D-glucosyl](n+1) + UDP + H(+) [RHEA:18549]
Member: UTP--glucose-1-phosphate uridylyltransferase (EC 2.7.7.9). Genes: BLA29_004072 (A0A1Y3BSK3)
  alpha-D-glucose 1-phosphate + UTP + H(+) = UDP-alpha-D-glucose + diphosphate [RHEA:19889]

Pathway: glycogen biosynthesis (glycan biosynthesis) in Euroglyphus maynei.
